PpGpp biosynthesis in Bifidobacterium oedipodis

Class: Purine metabolism. Proteins placed by automatic annotation (unreviewed entries).

Sub-pathway: ppGpp from GTP
Step 1 of 2: GTP diphosphokinase (EC 2.7.6.5). Genes: G1C95_1623 (A0A7Y0ESC6)
  GTP + ATP = guanosine 3'-diphosphate 5'-triphosphate + AMP [RHEA:22088]
